UDP-alpha-D-glucuronate biosynthesis in Spinactinospora alkalitolerans

Class: Nucleotide-sugar biosynthesis. Proteins placed by automatic annotation (unreviewed entries).

Sub-pathway: UDP-alpha-D-glucuronate from UDP-alpha-D-glucose
Step 1 of 1: UDP-glucose 6-dehydrogenase (EC 1.1.1.22). Genes: HDA32_004830 (A0A852U712)
  UDP-alpha-D-glucose + 2 NAD(+) + H2O = UDP-alpha-D-glucuronate + 2 NADH + 3 H(+) [RHEA:23596]
